Protein translocation > peroxisome > importomer translocation system > cargo-receptor docking complex > component Pex14
Lactuca sativa, MapMan bin assignment (PLAZA 5.0)

Identifier: 23.4.1.2.2
Parent bin: Protein translocation > peroxisome > importomer translocation system > cargo-receptor docking complex

Genes assigned to this bin (1):
- Lsat_1_v5_gn_4_75281
